Lysine degradation - Kineothrix sedimenti
KEGG pathway ksi00310
Organism: Kineothrix sedimenti (Prokaryotes > Bacteria > Clostridia > Kineothrix)
The steps and any description are KEGG's general ones. This genome's genes are matched to them by orthology.
Only part of this genome's gene assignments is listed here.
Class: Metabolism > Amino acid metabolism

## Reactions
* Acetoacetyl-CoA => Acetyl-CoA. 2 Acetyl-CoA <=> CoA + Acetoacetyl-CoA (R00238, EC 2.3.1.9). Catalysed by acetyl-CoA C-acetyltransferase: V6984_04920.
